MapMan bin: RNA biosynthesis > RNA polymerase II-dependent transcription > transcription elongation > SPT6-IWS1 transcription elongation complex
Species: Trochodendron aralioides
Database: MapMan bin assignment (PLAZA 5.0)
Identifier: 15.3.5.4
Parent bin: RNA biosynthesis > RNA polymerase II-dependent transcription > transcription elongation
Child terms with annotated genes: RNA biosynthesis > RNA polymerase II-dependent transcription > transcription elongation > SPT6-IWS1 transcription elongation complex > component SPT6 (1); RNA biosynthesis > RNA polymerase II-dependent transcription > transcription elongation > SPT6-IWS1 transcription elongation complex > component IWS1 (3)

RNA biosynthesis > RNA polymerase II-dependent transcription > transcription elongation > SPT6-IWS1 transcription elongation complex > component SPT6 (1):
TAR623G0852

RNA biosynthesis > RNA polymerase II-dependent transcription > transcription elongation > SPT6-IWS1 transcription elongation complex > component IWS1 (3):
- TAR623G1658
- TAR369G1079
- TAR636G2155
